# Cell cycle organisation > organellar DNA replication > DNA gyrase complex

Organism: Punica granatum
Source: MapMan bin assignment (PLAZA 5.0)

Cell cycle organisation > organellar DNA replication > DNA gyrase complex > subunit A (1):
PGR044G2262

Cell cycle organisation > organellar DNA replication > DNA gyrase complex > subunit B (1):
PGR031G2678

Identifier: 13.5.3
Parent bin: Cell cycle organisation > organellar DNA replication
Child terms with annotated genes: Cell cycle organisation > organellar DNA replication > DNA gyrase complex > subunit A (1); Cell cycle organisation > organellar DNA replication > DNA gyrase complex > subunit B (1)
